Organism: Mus musculus (translated from human by orthology)
Evidence: text mining, prediction, high-throughput screens or automatic expansion of pathway diagrams; not curated as such by hand

Text-mined or predicted regulation:
- Transcription factors without a cited paper, each regulates transcription of [this gene product]: Cebpa, Ctcf, Egr1, Fos, Foxa1, Gata2, Hnf4a, Prdm14, Stat1, Tfap2c [PAZAR, DoRothEA confidence D]; Znf263 [ENCODE-proximal, HOCOMOCO, PAZAR, DoRothEA confidence C]

Target: Tlr5
Identifier: A0A0A6YVY4